RNA biosynthesis > DNA-dependent RNA polymerase (Pol) complexes > Pol I-V shared regulatory components > subunit 12
Vaccinium macrocarpon, MapMan bin assignment (PLAZA 5.0)

Identifier: 15.1.6.10
Parent bin: RNA biosynthesis > DNA-dependent RNA polymerase (Pol) complexes > Pol I-V shared regulatory components

Genes assigned to this bin (1):
- vmacro09451
